Flavonoid, isoflavonoid, and polyphenol metabolism in Prevotella veroralis F0319
Subsystem of AGORA2 Prevotella veroralis F0319, a genome-scale metabolic model of Prevotella veroralis F0319, version 2.01. It holds 8 reactions and 7 genes.
Reactions are grouped by the subsystem they have in other AGORA2 strains.

- S-Adenosyl-L-methionine + zymosterol ⇌ S-Adenosyl-L-homocysteine + Fecosterol + H+ in the cytoplasm. S-Adenosyl-L-methionine:zymosterol C-methyltransferase, encoded by HMPREF0973_RS01765 or WP_004382105.1.
- S-Adenosyl-L-methionine + Cycloartenol ⇌ 24-Methylenecycloartanol + S-Adenosyl-L-homocysteine + H+ in the cytoplasm. S-Adenosyl-L-methionine: Cycloartenol Methyltransferase, encoded by HMPREF0973_RS01765 or WP_004382105.1.
- 16-Methoxy-2,3-dihydro-3-hydroxytabersonine + S-Adenosyl-L-methionine ⇌ S-Adenosyl-L-homocysteine + Deacetoxyvindoline + H+ in the cytoplasm. S-adenosyl-L-methionine:16-methoxy-2,3-dihydro-3-hydroxytabersonine N-methyltransferase, encoded by WP_004383577.1 or HMPREF0973_RS07615.
- NAD+ + (R)-Mandelate ⇌ Benzoylformate + H+ + NADH in the cytoplasm. (R)-mandelate:NAD+ 2-oxidoreductase, encoded by WP_004382331.1 or HMPREF0973_RS02615.
- H2O + NAD+ + (R)-(+)-Citronellal ⇌ Citronellate + 2 H+ + NADH in the cytoplasm. (R)-(+)-Citronellal:NAD+ Oxidoreductase, encoded by WP_004382331.1 or HMPREF0973_RS02615.
- H2O + NAD+ + (S)-3,7-Dimethyloct-6-enal ⇌ Citronellate + 2 H+ + NADH in the cytoplasm. (S)-(-)-Citronellal:NAD+ Oxidoreductase, encoded by HMPREF0973_RS02615 or WP_004382331.1.
- Violaxanthin ⇌ Neoxanthin in the cytoplasm. violaxanthin-neoxanthin isomerase (epoxide-opening), encoded by WP_004384360.1.
- 9-cis-Neoxanthin ⇌ 9-cis-Violaxanthin in the cytoplasm. violaxanthin-neoxanthin isomerase (epoxide-opening), encoded by WP_004384360.1.

Genes: HMPREF0973_RS01765, WP_004382105.1, WP_004383577.1, HMPREF0973_RS07615, WP_004382331.1, HMPREF0973_RS02615, WP_004384360.1